# Pyruvate metabolism - Streptococcus zhangguiae
KEGG pathway szg00620
Organism: Streptococcus zhangguiae (Prokaryotes > Bacteria > Bacilli > Streptococcus)
Derived from the reference map by orthology, which does not show that the pathway is active here.
Only part of this genome's gene assignments is listed here.
Class: Metabolism > Carbohydrate metabolism

## Pyruvate oxidation, pyruvate => acetyl-CoA (module M00307, complete in this genome)
Step 1: Pyruvate + Thiamin diphosphate => 2-(alpha-Hydroxyethyl)thiamine diphosphate. Pyruvate + Thiamin diphosphate <=> 2-(alpha-Hydroxyethyl)thiamine diphosphate + CO2 (R00014, EC 1.2.4.1). Catalysed by pyruvate dehydrogenase E1 component subunit alpha: J5M87_08380; pyruvate dehydrogenase E1 component subunit beta: J5M87_08375.
Step 2: 2-(alpha-Hydroxyethyl)thiamine diphosphate + Enzyme N6-(lipoyl)lysine <=> [Dihydrolipoyllysine-residue acetyltransferase] S-acetyldihydrolipoyllysine + Thiamin diphosphate (R03270, EC 1.2.4.1). Catalysed by pyruvate dehydrogenase E1 component subunit alpha: J5M87_08380; pyruvate dehydrogenase E1 component subunit beta: J5M87_08375.
Step 3: [Dihydrolipoyllysine-residue acetyltransferase] S-acetyldihydrolipoyllysine <=> Acetyl-CoA + Enzyme N6-(dihydrolipoyl)lysine. Acetyl-CoA + Enzyme N6-(dihydrolipoyl)lysine <=> CoA + [Dihydrolipoyllysine-residue acetyltransferase] S-acetyldihydrolipoyllysine (R02569, EC 2.3.1.12). Catalysed by pyruvate dehydrogenase E2 component (dihydrolipoyllysine-residue acetyltransferase): J5M87_08370.
* Alternative to steps 1-3: Pyruvate => Acetyl-CoA. Pyruvate + CoA + NAD+ <=> Acetyl-CoA + CO2 + NADH + H+ (R00209, EC 1.2.1.104). Catalysed by pyruvate dehydrogenase E1 component subunit alpha: J5M87_08380; pyruvate dehydrogenase E1 component subunit beta: J5M87_08375; dihydrolipoyl dehydrogenase: lpdA (J5M87_08365); pyruvate dehydrogenase E2 component (dihydrolipoyllysine-residue acetyltransferase): J5M87_08370.
Step 4: Enzyme N6-(dihydrolipoyl)lysine <=> Enzyme N6-(lipoyl)lysine. Enzyme N6-(dihydrolipoyl)lysine + NAD+ <=> Enzyme N6-(lipoyl)lysine + NADH + H+ (R07618, EC 1.8.1.4). Catalysed by dihydrolipoyl dehydrogenase: lpdA.

## Phosphate acetyltransferase-acetate kinase pathway, acetyl-CoA => acetate (module M00579, complete in this genome)
Step 1: Acetyl-CoA <=> Acetyl phosphate. Acetyl-CoA + Orthophosphate <=> CoA + Acetyl phosphate (R00230, EC 2.3.1.8). Catalysed by phosphate acetyltransferase: pta (J5M87_05325).
Step 2: Acetyl phosphate <=> Acetate. ATP + Acetate <=> ADP + Acetyl phosphate (R00315, EC 2.7.2.1). Catalysed by acetate kinase: J5M87_00735.

## Further reactions
* Phosphoenolpyruvate => Oxaloacetate. Orthophosphate + Oxaloacetate <=> H2O + Phosphoenolpyruvate + CO2 (R00345, EC 4.1.1.31). Catalysed by phosphoenolpyruvate carboxylase: ppc (J5M87_06525).
* Phosphoenolpyruvate => Pyruvate. ATP + Pyruvate <=> ADP + Phosphoenolpyruvate (R00200, EC 2.7.1.40). Catalysed by pyruvate kinase: pyk (J5M87_05745).
* Acetyl-CoA + Formate <=> Pyruvate. Acetyl-CoA + Formate <=> CoA + Pyruvate (R00212, EC 2.3.1.54). Catalysed by formate C-acetyltransferase: pflB (J5M87_08860).
* Acetyl-CoA => Acetoacetyl-CoA. 2 Acetyl-CoA <=> CoA + Acetoacetyl-CoA (R00238, EC 2.3.1.9). Catalysed by acetyl-CoA C-acetyltransferase: J5M87_02375.
* Acetyl-CoA => Malonyl-CoA. ATP + Acetyl-CoA + HCO3- <=> ADP + Orthophosphate + Malonyl-CoA (R00742, EC 6.4.1.2). Catalysed by acetyl-CoA carboxylase, biotin carboxylase subunit: accC (J5M87_01595); acetyl-CoA carboxylase biotin carboxyl carrier protein: J5M87_01585.
* Phosphoenolpyruvate => Pyruvate. Nucleoside triphosphate + Pyruvate <=> NDP + Phosphoenolpyruvate (R02320, EC 2.7.1.40). Catalysed by pyruvate kinase: pyk.
* Acetaldehyde <=> Acetyl-CoA. Acetaldehyde + CoA + NAD+ <=> Acetyl-CoA + NADH + H+ (R00228, EC 1.2.1.10). Catalysed by acetaldehyde dehydrogenase / alcohol dehydrogenase: adhE (J5M87_01140).
* Ethanol <=> Acetaldehyde. Ethanol + NAD+ <=> Acetaldehyde + NADH + H+ (R00754, EC 1.1.1.1). Catalysed by acetaldehyde dehydrogenase / alcohol dehydrogenase: adhE; alcohol dehydrogenase, propanol-preferring: adhP (J5M87_02570).
* (R)-S-Lactoylglutathione <=> Methylglyoxal. (R)-S-Lactoylglutathione <=> Glutathione + Methylglyoxal (R02530, EC 4.4.1.5). Catalysed by lactoylglutathione lyase: J5M87_02385.

## Modules complete in this genome
* Phosphate acetyltransferase-acetate kinase pathway, acetyl-CoA => acetate (M00579)
* Pyruvate oxidation, pyruvate => acetyl-CoA (M00307)
